Organism: Arabidopsis thaliana
Source: MapMan bin assignment (Mercator4 X4, Ensembl Plants 39)

Genes assigned to this bin (1):
- AT5G15802 (chaperone)

MapMan bin: Photosynthesis > photophosphorylation > cytochrome b6/f complex > assembly > HCF222 factor
Identifier: 1.1.2.9.4
Parent bin: Photosynthesis > photophosphorylation > cytochrome b6/f complex > assembly
